One subsystem of EMBL GEMs Marinifilum fragile JCM 15579, a genome-scale metabolic model of Marinifilum fragile JCM 15579: 107 reactions and 12 genes.
The model file names no subsystems; reactions are grouped by the subsystem or pathway that their identifiers have in BiGG, VMH, KEGG or MetaCyc, so a group may be only a fragment of its pathway.

reaction | equation | compartment | EC | gene rule | PMID
2-acyl-glycerophospho-ethanolamine acyltransferase (n-C14:1) | 2-Acyl-sn-glycero-3-phosphoethanolamine (n-C14:1) + ATP + Tetradecenoate (n-C14:1) => AMP + Phosphatidylethanolamine (ditetradec-7-enoyl, n-C14:1) + Diphosphate | cytosol | - | WP_054722309.1 | -
2-acyl-glycerophospho-glycerol acyltransferase (n-C14:1) | 2-Acyl-sn-glycero-3-phosphoglycerol (n-C14:1) + ATP + Tetradecenoate (n-C14:1) => AMP + Phosphatidylglycerol (ditetradec-7-enoyl, n-C14:1) + Diphosphate | cytosol | - | WP_054722309.1 | -
Acyl-(acyl carrier protein):phosphate acyltransferase (C12:0) | Dodecanoyl-ACP (n-C12:0ACP) + H+ + Phosphate => Acyl carrier protein + Dodecanoly-phosphate (n-C12:0) | cytosol | - | - | -
Acyl-phosphate:glycerol-3-phosphate acyltransferase (C12:0) | Dodecanoly-phosphate (n-C12:0) + Glycerol 3-phosphate => 1-dodecanoyl-sn-glycerol 3-phosphate + H+ + Phosphate | cytosol | - | WP_054718802.1 | -
1-tetradecanoyl-sn-glycerol 3-phosphate O-acyltransferase (n-C12:0) | 1-dodecanoyl-sn-glycerol 3-phosphate + Dodecanoyl-ACP (n-C12:0ACP) => Acyl carrier protein + 1,2-didodecanoyl-sn-glycerol 3-phosphate | cytosol | 2.3.1.51 | WP_054722459.1 | -
CDP-diacylglycerol synthetase (n-C12:0) | CTP + H+ + 1,2-didodecanoyl-sn-glycerol 3-phosphate => CDP-1,2-didodecanoylglycerol + Diphosphate | cytosol | 2.7.7.41 | WP_054721091.1 | -
Phosphatidylglycerol synthase (n-C12:0) | CDP-1,2-didodecanoylglycerol + Glycerol 3-phosphate => CMP + H+ + Phosphatidylglycerophosphate (didodecanoyl, n-C12:0) | cytosol | 2.7.8.5 | - | -
Phosphatidylserine syntase (n-C12:0) | CDP-1,2-didodecanoylglycerol + L-Serine => CMP + H+ + Phosphatidylserine (didodecanoyl, n-C12:0) | cytosol | 2.7.8.8 | WP_083464554.1 | -
Phosphatidylserine decarboxylase (n-C12:0) | H+ + Phosphatidylserine (didodecanoyl, n-C12:0) => CO2 + Phosphatidylethanolamine (didodecanoyl, n-C12:0) | cytosol | 4.1.1.65 | WP_054720206.1 | -
Acylphosphatase (C12:0) | Dodecanoly-phosphate (n-C12:0) + H2O => Dodecanoate (n-C12:0) + 2 H+ + Phosphate | cytosol | - | WP_054722884.1 | -
2-acyl-glycerophospho-ethanolamine acyltransferase (n-C12:0) | 2-Acyl-sn-glycero-3-phosphoethanolamine (n-C12:0) + ATP + Dodecanoate (n-C12:0) => AMP + Phosphatidylethanolamine (didodecanoyl, n-C12:0) + Diphosphate | cytosol | - | WP_054722309.1 | -
2-acyl-glycerophospho-glycerol acyltransferase (n-C12:0) | 2-Acyl-sn-glycero-3-phosphoglycerol (n-C12:0) + ATP + Dodecanoate (n-C12:0) => AMP + Phosphatidylglycerol (didodecanoyl, n-C12:0) + Diphosphate | cytosol | - | WP_054722309.1 | -
Acyl-(acyl carrier protein):phosphate acyltransferase (C14:0) | H+ + Myristoyl-ACP (n-C14:0ACP) + Phosphate => Acyl carrier protein + Tetradecanoyl-phosphate (n-C14:0) | cytosol | - | - | -
Acyl-phosphate:glycerol-3-phosphate acyltransferase (C14:0) | Glycerol 3-phosphate + Tetradecanoyl-phosphate (n-C14:0) => 1-tetradecanoyl-sn-glycerol 3-phosphate + H+ + Phosphate | cytosol | - | WP_054718802.1 | -
1-tetradecanoyl-sn-glycerol 3-phosphate O-acyltransferase (n-C14:0) | 1-tetradecanoyl-sn-glycerol 3-phosphate + Myristoyl-ACP (n-C14:0ACP) => Acyl carrier protein + 1,2-ditetradecanoyl-sn-glycerol 3-phosphate | cytosol | 2.3.1.51 | WP_054722459.1 | -
CDP-diacylglycerol synthetase (n-C14:0) | CTP + H+ + 1,2-ditetradecanoyl-sn-glycerol 3-phosphate => CDP-1,2-ditetradecanoylglycerol + Diphosphate | cytosol | 2.7.7.41 | WP_054721091.1 | -
Phosphatidylglycerol synthase (n-C14:0) | CDP-1,2-ditetradecanoylglycerol + Glycerol 3-phosphate => CMP + H+ + Phosphatidylglycerophosphate (ditetradecanoyl, n-C14:0) | cytosol | - | - | -
Phosphatidylserine syntase (n-C14:0) | CDP-1,2-ditetradecanoylglycerol + L-Serine => CMP + H+ + Phosphatidylserine (ditetradecanoyl, n-C14:0) | cytosol | - | WP_083464554.1 | -
Phosphatidylserine decarboxylase (n-C14:0) | H+ + Phosphatidylserine (ditetradecanoyl, n-C14:0) => CO2 + Phosphatidylethanolamine (ditetradecanoyl, n-C14:0) | cytosol | - | WP_054720206.1 | -
Acylphosphatase (C14:0) | H2O + Tetradecanoyl-phosphate (n-C14:0) => 2 H+ + Phosphate + Tetradecanoate (n-C14:0) | cytosol | - | WP_054722884.1 | -
2-acyl-glycerophospho-ethanolamine acyltransferase (n-C14:0) | 2-Acyl-sn-glycero-3-phosphoethanolamine (n-C14:0) + ATP + Tetradecanoate (n-C14:0) => AMP + Phosphatidylethanolamine (ditetradecanoyl, n-C14:0) + Diphosphate | cytosol | - | WP_054722309.1 | -
2-acyl-glycerophospho-glycerol acyltransferase (n-C14:0) | 2-Acyl-sn-glycero-3-phosphoglycerol (n-C14:0) + ATP + Tetradecanoate (n-C14:0) => AMP + Phosphatidylglycerol (ditetradecanoyl, n-C14:0) + Diphosphate | cytosol | - | WP_054722309.1 | -
Acyl-(acyl carrier protein):phosphate acyltransferase (C16:0) | H+ + Palmitoyl-ACP (n-C16:0ACP) + Phosphate => Acyl carrier protein + Hexadecanoyl-phosphate (n-C16:0) | cytosol | - | - | -
Acyl-phosphate:glycerol-3-phosphate acyltransferase (C16:0) | Glycerol 3-phosphate + Hexadecanoyl-phosphate (n-C16:0) => 1-hexadecanoyl-sn-glycerol 3-phosphate + H+ + Phosphate | cytosol | - | WP_054718802.1 | -
1-hexadecanoyl-sn-glycerol 3-phosphate O-acyltransferase (n-C16:0) | 1-hexadecanoyl-sn-glycerol 3-phosphate + Palmitoyl-ACP (n-C16:0ACP) => Acyl carrier protein + 1,2-dihexadecanoyl-sn-glycerol 3-phosphate | cytosol | 2.3.1.51 | WP_054722459.1 | -
CDP-diacylglycerol synthetase (n-C16:0) | CTP + H+ + 1,2-dihexadecanoyl-sn-glycerol 3-phosphate => CDP-1,2-dihexadecanoylglycerol + Diphosphate | cytosol | 2.7.7.41 | WP_054721091.1 | -
Phosphatidylglycerol synthase (n-C16:0) | CDP-1,2-dihexadecanoylglycerol + Glycerol 3-phosphate => CMP + H+ + Phosphatidylglycerophosphate (dihexadecanoyl, n-C16:0) | cytosol | 2.7.8.5 | - | -
Phosphatidylserine syntase (n-C16:0) | CDP-1,2-dihexadecanoylglycerol + L-Serine => CMP + H+ + Phosphatidylserine (dihexadecanoyl, n-C16:0) | cytosol | 2.7.8.8 | WP_083464554.1 | -
Phosphatidylserine decarboxylase (n-C16:0) | H+ + Phosphatidylserine (dihexadecanoyl, n-C16:0) => CO2 + Phosphatidylethanolamine (dihexadecanoyl, n-C16:0) | cytosol | 4.1.1.65 | WP_054720206.1 | -
Acylphosphatase (C16:0) | H2O + Hexadecanoyl-phosphate (n-C16:0) => 2 H+ + Hexadecanoate (n-C16:0) + Phosphate | cytosol | - | WP_054722884.1 | -
2-acyl-glycerophospho-ethanolamine acyltransferase (n-C16:0) | 2-Acyl-sn-glycero-3-phosphoethanolamine (n-C16:0) + ATP + Hexadecanoate (n-C16:0) => AMP + Phosphatidylethanolamine (dihexadecanoyl, n-C16:0) + Diphosphate | cytosol | 2.3.1.40 | WP_054722309.1 | -
2-acyl-glycerophospho-glycerol acyltransferase (n-C16:0) | 2-Acyl-sn-glycero-3-phosphoglycerol (n-C16:0) + ATP + Hexadecanoate (n-C16:0) => AMP + Phosphatidylglycerol (dihexadecanoyl, n-C16:0) + Diphosphate | cytosol | - | WP_054722309.1 | -
Acyl-(acyl carrier protein):phosphate acyltransferase (C16:1) | H+ + Cis-hexadec-9-enoyl-[acyl-carrier protein] (n-C16:1) + Phosphate => Acyl carrier protein + Hexadecanoyl-phosphate (n-C16:1) | cytosol | - | - | -
Acyl-phosphate:glycerol-3-phosphate acyltransferase (C16:1) | Glycerol 3-phosphate + Hexadecanoyl-phosphate (n-C16:1) => 1-hexadec-9-enoyl-sn-glycerol 3-phosphate + H+ + Phosphate | cytosol | - | WP_054718802.1 | -
1-hexadec-7-enoyl-sn-glycerol 3-phosphate O-acyltransferase (n-C16:1) | 1-hexadec-9-enoyl-sn-glycerol 3-phosphate + Cis-hexadec-9-enoyl-[acyl-carrier protein] (n-C16:1) => Acyl carrier protein + 1,2-dihexadec-9-enoyl-sn-glycerol 3-phosphate | cytosol | 2.3.1.51 | WP_054722459.1 | -
CDP-diacylglycerol synthetase (n-C16:1) | CTP + H+ + 1,2-dihexadec-9-enoyl-sn-glycerol 3-phosphate => CDP-1,2-dihexadec-9-enoylglycerol + Diphosphate | cytosol | 2.7.7.41 | WP_054721091.1 | -
Phosphatidylglycerol synthase (n-C16:1) | CDP-1,2-dihexadec-9-enoylglycerol + Glycerol 3-phosphate => CMP + H+ + Phosphatidylglycerophosphate (dihexadec-9-enoyl, n-C16:1) | cytosol | 2.7.8.5 | - | -
Phosphatidylserine syntase (n-C16:1) | CDP-1,2-dihexadec-9-enoylglycerol + L-Serine => CMP + H+ + Phosphatidylserine (dihexadec-9-enoyl, n-C16:1) | cytosol | 2.7.8.8 | WP_083464554.1 | -
Phosphatidylserine decarboxylase (n-C16:1) | H+ + Phosphatidylserine (dihexadec-9-enoyl, n-C16:1) => CO2 + Phosphatidylethanolamine (dihexadec-9enoyl, n-C16:1) | cytosol | 4.1.1.65 | WP_054720206.1 | -
Acylphosphatase (C16:1) | H2O + Hexadecanoyl-phosphate (n-C16:1) => 2 H+ + Hexadecenoate (n-C16:1) + Phosphate | cytosol | - | WP_054722884.1 | -
2-acyl-glycerophospho-glycerol acyltransferase (n-C16:1) | 2-Acyl-sn-glycero-3-phosphoglycerol (n-C16:1) + ATP + Hexadecenoate (n-C16:1) => AMP + Phosphatidylglycerol (dihexadec-9-enoyl, n-C16:1) + Diphosphate | cytosol | - | WP_054722309.1 | -
Acyl-(acyl carrier protein):phosphate acyltransferase (C18:0) | H+ + Octadecanoyl-ACP (n-C18:0ACP) + Phosphate => Acyl carrier protein + Octadecanoyl-phosphate (n-C18:0) | cytosol | - | - | -
Acyl-phosphate:glycerol-3-phosphate acyltransferase (C18:0) | Glycerol 3-phosphate + Octadecanoyl-phosphate (n-C18:0) => 1-octadecanoyl-sn-glycerol 3-phosphate + H+ + Phosphate | cytosol | - | WP_054718802.1 | -
1-octadecanoyl-sn-glycerol 3-phosphate O-acyltransferase (n-C18:0) | 1-octadecanoyl-sn-glycerol 3-phosphate + Octadecanoyl-ACP (n-C18:0ACP) => Acyl carrier protein + 1,2-dioctadecanoyl-sn-glycerol 3-phosphate | cytosol | 2.3.1.51 | WP_054722459.1 | -
CDP-diacylglycerol synthetase (n-C18:0) | CTP + H+ + 1,2-dioctadecanoyl-sn-glycerol 3-phosphate => CDP-1,2-dioctadecanoylglycerol + Diphosphate | cytosol | 2.7.7.41 | WP_054721091.1 | -
Phosphatidylglycerol synthase (n-C18:0) | CDP-1,2-dioctadecanoylglycerol + Glycerol 3-phosphate => CMP + H+ + Phosphatidylglycerophosphate (dioctadecanoyl, n-C18:0) | cytosol | 2.7.8.5 | - | -
Phosphatidylserine syntase (n-C18:0) | CDP-1,2-dioctadecanoylglycerol + L-Serine => CMP + H+ + Phosphatidylserine (dioctadecanoyl, n-C18:0) | cytosol | 2.7.8.8 | WP_083464554.1 | -
Phosphatidylserine decarboxylase (n-C18:0) | H+ + Phosphatidylserine (dioctadecanoyl, n-C18:0) => CO2 + Phosphatidylethanolamine (dioctadecanoyl, n-C18:0) | cytosol | 4.1.1.65 | WP_054720206.1 | -
Acylphosphatase (C18:0) | H2O + Octadecanoyl-phosphate (n-C18:0) => 2 H+ + Octadecanoate (n-C18:0) + Phosphate | cytosol | - | WP_054722884.1 | -
2-acyl-glycerophospho-ethanolamine acyltransferase (n-C18:0) | 2-Acyl-sn-glycero-3-phosphoethanolamine (n-C18:0) + ATP + Octadecanoate (n-C18:0) => AMP + Phosphatidylethanolamine (dioctadecanoyl, n-C18:0) + Diphosphate | cytosol | 2.3.1.40 | WP_054722309.1 | -
2-acyl-glycerophospho-glycerol acyltransferase (n-C18:0) | 2-Acyl-sn-glycero-3-phosphoglycerol (n-C18:0) + ATP + Octadecanoate (n-C18:0) => AMP + Phosphatidylglycerol (dioctadecanoyl, n-C18:0) + Diphosphate | cytosol | - | WP_054722309.1 | -
Acyl-(acyl carrier protein):phosphate acyltransferase (C18:1) | H+ + Cis-octadec-11-enoyl-[acyl-carrier protein] (n-C18:1) + Phosphate => Acyl carrier protein + Octadecanoyl-phosphate (n-C18:1) | cytosol | - | - | -
Acyl-phosphate:glycerol-3-phosphate acyltransferase (C18:1) | Glycerol 3-phosphate + Octadecanoyl-phosphate (n-C18:1) => 1-octadec-11-enoyl-sn-glycerol 3-phosphate + H+ + Phosphate | cytosol | - | WP_054718802.1 | -
1-octadec-7-enoyl-sn-glycerol 3-phosphate O-acyltransferase (n-C18:1) | 1-octadec-11-enoyl-sn-glycerol 3-phosphate + Cis-octadec-11-enoyl-[acyl-carrier protein] (n-C18:1) => Acyl carrier protein + 1,2-dioctadec-11-enoyl-sn-glycerol 3-phosphate | cytosol | 2.3.1.51 | WP_054722459.1 | -
CDP-diacylglycerol synthetase (n-C18:1) | CTP + H+ + 1,2-dioctadec-11-enoyl-sn-glycerol 3-phosphate => CDP-1,2-dioctadec-11-enoylglycerol + Diphosphate | cytosol | 2.7.7.41 | WP_054721091.1 | -
Phosphatidylserine syntase (n-C18:1) | CDP-1,2-dioctadec-11-enoylglycerol + L-Serine => CMP + H+ + Phosphatidylserine (dioctadec-11-enoyl, n-C18:1) | cytosol | 2.7.8.8 | WP_083464554.1 | -
Phosphatidylserine decarboxylase (n-C18:1) | H+ + Phosphatidylserine (dioctadec-11-enoyl, n-C18:1) => CO2 + Phosphatidylethanolamine (dioctadec-11-enoyl, n-C18:1) | cytosol | 4.1.1.65 | WP_054720206.1 | -
Acylphosphatase (C18:1) | H2O + Octadecanoyl-phosphate (n-C18:1) => 2 H+ + Octadecenoate (n-C18:1) + Phosphate | cytosol | - | WP_054722884.1 | -
2-acyl-glycerophospho-ethanolamine acyltransferase (n-C18:1) | 2-Acyl-sn-glycero-3-phosphoethanolamine (n-C18:1) + ATP + Octadecenoate (n-C18:1) => AMP + Phosphatidylethanolamine (dioctadec-11-enoyl, n-C18:1) + Diphosphate | cytosol | - | WP_054722309.1 | -
2-acyl-glycerophospho-glycerol acyltransferase (n-C18:1) | 2-Acyl-sn-glycero-3-phosphoglycerol (n-C18:1) + ATP + Octadecenoate (n-C18:1) => AMP + Phosphatidylglycerol (dioctadec-11-enoyl, n-C18:1) + Diphosphate | cytosol | - | WP_054722309.1 | -
Diacylglycerol kinase (n-C12:0) | 1,2-Diacyl-sn-glycerol (didodecanoyl, n-C12:0) + ATP => ADP + H+ + 1,2-didodecanoyl-sn-glycerol 3-phosphate | cytosol | - | WP_083464646.1 | -
Diacylglycerol kinase (n-C14:0) | 1,2-Diacyl-sn-glycerol (ditetradecanoyl, n-C14:0) + ATP => ADP + H+ + 1,2-ditetradecanoyl-sn-glycerol 3-phosphate | cytosol | - | WP_083464646.1 | -
Diacylglycerol kinase (n-C14:1) | 1,2-Diacyl-sn-glycerol (ditetradec-7-enoyl, n-C14:1) + ATP => ADP + H+ + 1,2-ditetradec-7-enoyl-sn-glycerol 3-phosphate | cytosol | - | - | -
Diacylglycerol kinase (n-C16:0) | 1,2-Diacyl-sn-glycerol (dihexadecanoyl, n-C16:0) + ATP => ADP + H+ + 1,2-dihexadecanoyl-sn-glycerol 3-phosphate | cytosol | 2.7.1.107 | WP_083464646.1 | -
Diacylglycerol kinase (n-C16:1) | 1,2-Diacyl-sn-glycerol (dihexadec-9-enoyl, n-C16:1) + ATP => ADP + H+ + 1,2-dihexadec-9-enoyl-sn-glycerol 3-phosphate | cytosol | - | WP_083464646.1 | -
Diacylglycerol kinase (n-C18:0) | 1,2-Diacyl-sn-glycerol (dioctadecanoyl, n-C18:0) + ATP => ADP + H+ + 1,2-dioctadecanoyl-sn-glycerol 3-phosphate | cytosol | - | WP_083464646.1 | -
Diacylglycerol kinase (n-C18:1) | 1,2-Diacyl-sn-glycerol (dioctadec-11-enoyl, n-C18:1) + ATP => ADP + H+ + 1,2-dioctadec-11-enoyl-sn-glycerol 3-phosphate | cytosol | - | WP_083464646.1 | -
Lysophospholipase L2 (2-acylglycerophosphoethanolamine, n-C12:0) | 2-Acyl-sn-glycero-3-phosphoethanolamine (n-C12:0) + H2O => Dodecanoate (n-C12:0) + Sn-Glycero-3-phosphoethanolamine + H+ | cytosol | - | - | -
Glycerophosphodiester phosphodiesterase (Glycerophosphoethanolamine) | Sn-Glycero-3-phosphoethanolamine + H2O => Ethanolamine + Glycerol 3-phosphate + H+ | cytosol | 3.1.4.46 | WP_054717436.1 or WP_083464538.1 | -
Glycerol-3-phosphate dehydrogenase (NAD) | Glycerol 3-phosphate + NAD+ <=> Dihydroxyacetone phosphate + H+ + NADH | cytosol | 1.1.1.94 | WP_054716883.1 | -
Lysophospholipase L2 (2-acylglycerophosphoethanolamine, n-C14:0) | 2-Acyl-sn-glycero-3-phosphoethanolamine (n-C14:0) + H2O => Sn-Glycero-3-phosphoethanolamine + H+ + Tetradecanoate (n-C14:0) | cytosol | - | - | -
Lysophospholipase L2 (2-acylglycerophosphoethanolamine, n-C16:0) | 2-Acyl-sn-glycero-3-phosphoethanolamine (n-C16:0) + H2O => Sn-Glycero-3-phosphoethanolamine + H+ + Hexadecanoate (n-C16:0) | cytosol | 3.1.1.5 | WP_083464633.1 | -
Lysophospholipase L2 (2-acylglycerophosphoethanolamine, n-C18:0) | 2-Acyl-sn-glycero-3-phosphoethanolamine (n-C18:0) + H2O => Sn-Glycero-3-phosphoethanolamine + H+ + Octadecanoate (n-C18:0) | cytosol | 3.1.1.5 | WP_083464633.1 | -
Lysophospholipase L2 (2-acylglycerophosphoethanolamine, n-C18:1) | 2-Acyl-sn-glycero-3-phosphoethanolamine (n-C18:1) + H2O => Sn-Glycero-3-phosphoethanolamine + H+ + Octadecenoate (n-C18:1) | cytosol | - | - | -
Lysophospholipase L2 (2-acylglycerophosphoglycerol, n-C12:0) | 2-Acyl-sn-glycero-3-phosphoglycerol (n-C12:0) + H2O => Dodecanoate (n-C12:0) + Glycerophosphoglycerol + H+ | cytosol | - | - | -
Glycerophosphodiester phosphodiesterase (Glycerophosphoglycerol) | Glycerophosphoglycerol + H2O => Glycerol + Glycerol 3-phosphate + H+ | cytosol | 3.1.4.46 | WP_054717436.1 or WP_083464538.1 | -
Lysophospholipase L2 (2-acylglycerophosphoglycerol, n-C14:0) | 2-Acyl-sn-glycero-3-phosphoglycerol (n-C14:0) + H2O => Glycerophosphoglycerol + H+ + Tetradecanoate (n-C14:0) | cytosol | - | - | -
Lysophospholipase L2 (2-acylglycerophosphoglycerol, n-C16:0) | 2-Acyl-sn-glycero-3-phosphoglycerol (n-C16:0) + H2O => Glycerophosphoglycerol + H+ + Hexadecanoate (n-C16:0) | cytosol | - | - | -
Lysophospholipase L2 (2-acylglycerophosphoglycerol, n-C16:1) | 2-Acyl-sn-glycero-3-phosphoglycerol (n-C16:1) + H2O => Glycerophosphoglycerol + H+ + Hexadecenoate (n-C16:1) | cytosol | - | - | -
Lysophospholipase L2 (2-acylglycerophosphoglycerol, n-C18:0) | 2-Acyl-sn-glycero-3-phosphoglycerol (n-C18:0) + H2O => Glycerophosphoglycerol + H+ + Octadecanoate (n-C18:0) | cytosol | - | - | -
Phosphatidate phosphatase (periplasmic, n-C12:0) | H2O + 1,2-didodecanoyl-sn-glycerol 3-phosphate => 1,2-Diacyl-sn-glycerol (didodecanoyl, n-C12:0) + Phosphate | periplasm | - | - | -
Phosphatidate phosphatase (periplasmic, n-C14:0) | H2O + 1,2-ditetradecanoyl-sn-glycerol 3-phosphate => 1,2-Diacyl-sn-glycerol (ditetradecanoyl, n-C14:0) + Phosphate | periplasm | - | - | -
Phosphatidate phosphatase (periplasmic, n-C14:1) | H2O + 1,2-ditetradec-7-enoyl-sn-glycerol 3-phosphate => 1,2-Diacyl-sn-glycerol (ditetradec-7-enoyl, n-C14:1) + Phosphate | periplasm | - | - | -
Phosphatidate phosphatase (periplasmic, n-C16:0) | H2O + 1,2-dihexadecanoyl-sn-glycerol 3-phosphate => 1,2-Diacyl-sn-glycerol (dihexadecanoyl, n-C16:0) + Phosphate | periplasm | 3.1.3.4 | - | -
Phosphatidate phosphatase (periplasmic, n-C16:1) | H2O + 1,2-dihexadec-9-enoyl-sn-glycerol 3-phosphate => 1,2-Diacyl-sn-glycerol (dihexadec-9-enoyl, n-C16:1) + Phosphate | periplasm | - | - | -
Phosphatidate phosphatase (periplasmic, n-C18:0) | H2O + 1,2-dioctadecanoyl-sn-glycerol 3-phosphate => 1,2-Diacyl-sn-glycerol (dioctadecanoyl, n-C18:0) + Phosphate | periplasm | - | - | -
Phosphatidate phosphatase (periplasmic, n-C18:1) | H2O + 1,2-dioctadec-11-enoyl-sn-glycerol 3-phosphate => 1,2-Diacyl-sn-glycerol (dioctadec-11-enoyl, n-C18:1) + Phosphate | periplasm | - | - | -
Phosphatidylglycerol phosphate phosphatase (periplasm, n-C14:0) | H2O + Phosphatidylglycerophosphate (didodecanoyl, n-C12:0) => Phosphatidylglycerol (didodecanoyl, n-C12:0) + Phosphate | periplasm | 3.1.3.27 | - | -
Phospholipase A1 (phosphatidylglycerol, n-C12:0) (periplasm) | H2O + Phosphatidylglycerol (didodecanoyl, n-C12:0) => 2-Acyl-sn-glycero-3-phosphoglycerol (n-C12:0) + Dodecanoate (n-C12:0) + H+ | periplasm | - | - | -
Phosphatidylglycerol phosphate phosphatase (periplasm, n-C14:0) | H2O + Phosphatidylglycerophosphate (ditetradecanoyl, n-C14:0) => Phosphatidylglycerol (ditetradecanoyl, n-C14:0) + Phosphate | periplasm | - | - | -
Phospholipase A1 (phosphatidylglycerol, n-C14:0) (periplasm) | H2O + Phosphatidylglycerol (ditetradecanoyl, n-C14:0) => 2-Acyl-sn-glycero-3-phosphoglycerol (n-C14:0) + H+ + Tetradecanoate (n-C14:0) | periplasm | - | - | -
Phosphatidylglycerol phosphate phosphatase (periplasm, n-C16:0) | H2O + Phosphatidylglycerophosphate (dihexadecanoyl, n-C16:0) => Phosphatidylglycerol (dihexadecanoyl, n-C16:0) + Phosphate | periplasm | 3.1.3.27 | - | -
Phospholipase A1 (phosphatidylglycerol, n-C16:0) (periplasm) | H2O + Phosphatidylglycerol (dihexadecanoyl, n-C16:0) => 2-Acyl-sn-glycero-3-phosphoglycerol (n-C16:0) + H+ + Hexadecanoate (n-C16:0) | periplasm | - | - | -
Phosphatidylglycerol phosphate phosphatase (periplasm, n-C16:1) | H2O + Phosphatidylglycerophosphate (dihexadec-9-enoyl, n-C16:1) => Phosphatidylglycerol (dihexadec-9-enoyl, n-C16:1) + Phosphate | periplasm | 3.1.3.27 | - | -
Phospholipase A1 (phosphatidylglycerol, n-C16:1) (periplasm) | H2O + Phosphatidylglycerol (dihexadec-9-enoyl, n-C16:1) => 2-Acyl-sn-glycero-3-phosphoglycerol (n-C16:1) + H+ + Hexadecenoate (n-C16:1) | periplasm | - | - | -
Phosphatidylglycerol phosphate phosphatase (periplasm, n-C18:0) | H2O + Phosphatidylglycerophosphate (dioctadecanoyl, n-C18:0) => Phosphatidylglycerol (dioctadecanoyl, n-C18:0) + Phosphate | periplasm | 3.1.3.27 | - | -
Phospholipase A1 (phosphatidylglycerol, n-C18:0) (periplasm) | H2O + Phosphatidylglycerol (dioctadecanoyl, n-C18:0) => 2-Acyl-sn-glycero-3-phosphoglycerol (n-C18:0) + H+ + Octadecanoate (n-C18:0) | periplasm | - | - | -
Phospholipase A1 (phosphatidylethanolamine, n-C12:0) (periplasm) | H2O + Phosphatidylethanolamine (didodecanoyl, n-C12:0) => 2-Acyl-sn-glycero-3-phosphoethanolamine (n-C12:0) + Dodecanoate (n-C12:0) + H+ | periplasm | - | - | -
Phospholipase A1 (phosphatidylethanolamine, n-C14:0) (periplasm) | H2O + Phosphatidylethanolamine (ditetradecanoyl, n-C14:0) => 2-Acyl-sn-glycero-3-phosphoethanolamine (n-C14:0) + H+ + Tetradecanoate (n-C14:0) | periplasm | - | - | -
Phospholipase A1 (phosphatidylethanolamine, n-C14:1) (periplasm) | H2O + Phosphatidylethanolamine (ditetradec-7-enoyl, n-C14:1) => 2-Acyl-sn-glycero-3-phosphoethanolamine (n-C14:1) + H+ + Tetradecenoate (n-C14:1) | periplasm | - | - | -
Phospholipase A1 (phosphatidylethanolamine, n-C16:0) (periplasm) | H2O + Phosphatidylethanolamine (dihexadecanoyl, n-C16:0) => 2-Acyl-sn-glycero-3-phosphoethanolamine (n-C16:0) + H+ + Hexadecanoate (n-C16:0) | periplasm | 3.1.1.32 | - | -
Phospholipase A1 (phosphatidylethanolamine, n-C18:0) (periplasm) | H2O + Phosphatidylethanolamine (dioctadecanoyl, n-C18:0) => 2-Acyl-sn-glycero-3-phosphoethanolamine (n-C18:0) + H+ + Octadecanoate (n-C18:0) | periplasm | 3.1.1.32 | - | -
Phospholipase A1 (phosphatidylethanolamine, n-C18:1) (periplasm) | H2O + Phosphatidylethanolamine (dioctadec-11-enoyl, n-C18:1) => 2-Acyl-sn-glycero-3-phosphoethanolamine (n-C18:1) + H+ + Octadecenoate (n-C18:1) | periplasm | - | - | -
Phospholipase A1 (phosphatidylglycerol, n-C14:1) (periplasm) | H2O + Phosphatidylglycerol (ditetradec-7-enoyl, n-C14:1) => 2-Acyl-sn-glycero-3-phosphoglycerol (n-C14:1) + H+ + Tetradecenoate (n-C14:1) | periplasm | - | - | -
Phospholipase A1 (phosphatidylglycerol, n-C18:1) (periplasm) | H2O + Phosphatidylglycerol (dioctadec-11-enoyl, n-C18:1) => 2-Acyl-sn-glycero-3-phosphoglycerol (n-C18:1) + H+ + Octadecenoate (n-C18:1) | periplasm | - | - | -
Phospholipase A2 (phosphatidate, n-C16:0) (periplasm) | H2O + 1,2-dihexadecanoyl-sn-glycerol 3-phosphate => 1-hexadecanoyl-sn-glycerol 3-phosphate + H+ + Hexadecanoate (n-C16:0) | periplasm | 3.1.1.4 | - | -
Lysophospholipase L1 (2-acylglycerophosphotidate, n-C16:0) (periplasm) | 1-hexadecanoyl-sn-glycerol 3-phosphate + H2O => Glycerol 3-phosphate + H+ + Hexadecanoate (n-C16:0) | periplasm | 3.1.1.5 | - | -

Subsystem: Glycerophospholipid metabolism